N-acetylneuraminate degradation in Faecalitalea cylindroides

Class: Amino-sugar metabolism. Proteins placed by automatic annotation (unreviewed entries).

Sub-pathway: D-fructose 6-phosphate from N-acetylneuraminate
Step 3 of 5: N-acylglucosamine-6-phosphate 2-epimerase (EC 5.1.3.9). Genes: nanE (B5F14_00385, A0A1Y3VR88), B5F14_09045 (A0A1Y4LKY9), B5F14_03720 (A0A1Y4LX77)
  an N-acyl-D-glucosamine 6-phosphate = an N-acyl-D-mannosamine 6-phosphate [RHEA:23932]
Step 5 of 5: glucosamine-6-phosphate deaminase (EC 3.5.99.6). Genes: nagB (B5F14_01300, A0A1Y3VRG8)
  alpha-D-glucosamine 6-phosphate + H2O = beta-D-fructose 6-phosphate + NH4(+) [RHEA:12172]
